EMBL GEMs Corynebacterium crudilactis JZ16: Tyrosine, Tryptophan, and Phenylalanine Metabolism
Organism: Corynebacterium crudilactis JZ16
19 reactions and 20 genes.
The model file names no subsystems; reactions are grouped by the subsystem or pathway that their identifiers have in BiGG, VMH, KEGG or MetaCyc, so a group may be only a fragment of its pathway.

1. 3-deoxy-D-arabino-heptulosonate 7-phosphate synthetase, EC 2.5.1.54
   D-Erythrose 4-phosphate + H2O + Phosphoenolpyruvate → 2-Dehydro-3-deoxy-D-arabino-heptonate 7-phosphate + Phosphate  (cytosol)
   Genes: WP_066565110.1 or WP_074025496.1

2. 3-dehydroquinate synthase, EC 4.2.3.4
   2-Dehydro-3-deoxy-D-arabino-heptonate 7-phosphate → 3-Dehydroquinate + Phosphate  (cytosol)
   Genes: WP_066569710.1

3. 3-dehydroquinate dehydratase, irreversible, EC 4.2.1.10
   3-Dehydroquinate → 3-Dehydroshikimate + H2O  (cytosol)
   Genes: WP_066564246.1

4. Shikimate dehydrogenase, EC 1.1.1.282
   3-Dehydroshikimate + H+ + NADPH ⇌ NADP+ + Shikimate  (cytosol)
   Genes: WP_066564249.1 or WP_066565212.1 or WP_066565908.1

5. Shikimate kinase, EC 2.7.1.71
   ATP + Shikimate → ADP + H+ + Shikimate 5-phosphate  (cytosol)
   Genes: WP_066565890.1

6. 3-phosphoshikimate 1-carboxyvinyltransferase, EC 2.5.1.19
   Phosphoenolpyruvate + Shikimate 5-phosphate ⇌ 5-O-(1-Carboxyvinyl)-3-phosphoshikimate + Phosphate  (cytosol)
   Genes: WP_066564919.1

7. Chorismate synthase, EC 4.2.3.5
   5-O-(1-Carboxyvinyl)-3-phosphoshikimate → Chorismate + Phosphate  (cytosol)
   Genes: WP_066565892.1

8. Anthranilate synthase, EC 4.1.3.27
   Chorismate + L-Glutamine → Anthranilate + L-Glutamate + H+ + Pyruvate  (cytosol)
   Genes: WP_066569111.1 and WP_066569114.1

9. Anthranilate phosphoribosyltransferase, EC 2.4.2.18
   Anthranilate + 5-Phospho-alpha-D-ribose 1-diphosphate → Diphosphate + N-(5-Phospho-D-ribosyl)anthranilate  (cytosol)
   Genes: WP_066569114.1

10. Phosphoribosylanthranilate isomerase (irreversible), EC 5.3.1.24
   N-(5-Phospho-D-ribosyl)anthranilate → 1-(2-Carboxyphenylamino)-1-deoxy-D-ribulose 5-phosphate  (cytosol)
   Genes: WP_066566550.1 or WP_066569116.1

11. Indole-3-glycerol-phosphate synthase, EC 4.1.1.48
   1-(2-Carboxyphenylamino)-1-deoxy-D-ribulose 5-phosphate + H+ → C'-(3-Indolyl)-glycerol 3-phosphate + CO2 + H2O  (cytosol)
   Genes: WP_066566538.1 or WP_066569116.1

12. Tryptophan synthase (indoleglycerol phosphate), EC 4.2.1.20
   C'-(3-Indolyl)-glycerol 3-phosphate + L-Serine → Glyceraldehyde 3-phosphate + H2O + L-Tryptophan  (cytosol)
   Genes: WP_066569118.1 and WP_066569120.1

13. Tryptophan synthase (indoleglycerol phosphate), EC 4.2.1.20
   C'-(3-Indolyl)-glycerol 3-phosphate → Glyceraldehyde 3-phosphate + Indole  (cytosol)
   Genes: WP_066569118.1 and WP_066569120.1

14. Tryptophan synthase (indole), EC 4.2.1.20
   Indole + L-Serine → H2O + L-Tryptophan  (cytosol)
   Genes: WP_066569118.1 and WP_066569120.1

15. Phenylalanine transaminase, EC 2.6.1.9
   2-Oxoglutarate + L-Phenylalanine ⇌ L-Glutamate + Phenylpyruvate  (cytosol)
   Genes: WP_066567085.1

16. Tyrosine transaminase, EC 2.6.1.1, 2.6.1.5, 2.6.1.57
   2-Oxoglutarate + L-Tyrosine ⇌ 3-(4-Hydroxyphenyl)pyruvate + L-Glutamate  (cytosol)
   Genes: WP_066567085.1

17. Chorismate mutase, EC 5.4.99.5
   Chorismate → Prephenate  (cytosol)

18. Prephenate dehydrogenase, EC 1.3.1.12
   NAD+ + Prephenate → 3-(4-Hydroxyphenyl)pyruvate + CO2 + NADH  (cytosol)
   Genes: WP_066563715.1

19. Prephenate dehydratase, EC 4.2.1.91
   H+ + Prephenate → CO2 + H2O + Phenylpyruvate  (cytosol)
   Genes: WP_066568789.1

Genes: WP_066569114.1, WP_066569111.1, WP_066565892.1, WP_066565110.1, WP_074025496.1, WP_066569710.1, WP_066564246.1, WP_066566538.1, WP_066569116.1, WP_066567085.1, WP_066563715.1, WP_066568789.1, WP_066566550.1, WP_066564919.1, WP_066564249.1, WP_066565212.1, WP_066565908.1, WP_066565890.1, WP_066569118.1, WP_066569120.1